Organism: Corynebacterium oculi. Proteins placed by automatic annotation (unreviewed entries).

Member: coproporphyrinogen III oxidase (coproporphyrin-forming) (EC 1.3.3.15). Genes: hemY (Cocul_01208, A0A0Q0U9K7)
  coproporphyrinogen III + 3 O2 = coproporphyrin III + 3 H2O2 [RHEA:43436]
Member: coproporphyrin ferrochelatase (EC 4.99.1.9). Genes: hemH (Cocul_00717, A0A0Q0U1D8)
  Fe-coproporphyrin III + 2 H(+) = coproporphyrin III + Fe(2+) [RHEA:49572]

Pathway: protoheme biosynthesis (porphyrin-containing compound metabolism) in Corynebacterium oculi.
